Organism: Rubripirellula lacrimiformis. Proteins placed by automatic annotation (unreviewed entries).

Member: thymidylate synthase (EC 2.1.1.45). Genes: thyA (K227x_12540, A0A517N6X4)
  dUMP + (6R)-5,10-methylene-5,6,7,8-tetrahydrofolate = 7,8-dihydrofolate + dTMP [RHEA:12104]

Pathway: dTTP biosynthesis (pyrimidine metabolism) in Rubripirellula lacrimiformis.
